Organism: Saccharopolyspora phatthalungensis. Proteins placed by automatic annotation (unreviewed entries).

Sub-pathway: AMP from IMP
Step 1 of 2: adenylosuccinate synthase (EC 6.3.4.4). Genes: purA (BJ970_002023, A0A840Q760)
  IMP + L-aspartate + GTP = N(6)-(1,2-dicarboxyethyl)-AMP + GDP + phosphate + 2 H(+) [RHEA:15753]
Step 2 of 2: adenylosuccinate lyase (EC 4.3.2.2). Genes: BJ970_002038 (A0A840Q252)
  (2S)-2-[5-amino-1-(5-phospho-beta-D-ribosyl)imidazole-4-carboxamido]succinate = 5-amino-1-(5-phospho-beta-D-ribosyl)imidazole-4-carboxamide + fumarate [RHEA:23920]
  N(6)-(1,2-dicarboxyethyl)-AMP = fumarate + AMP [RHEA:16853]

Pathway: AMP biosynthesis via de novo pathway (purine metabolism) in Saccharopolyspora phatthalungensis.
